Fluorobenzoate degradation - Alienimonas californiensis
KEGG pathway acaf00364
Organism: Alienimonas californiensis (Prokaryotes > Bacteria > Planctomycetota > Alienimonas)
Genes are placed on KEGG's reference pathway by orthology. The organism may not use every step.
Class: Metabolism > Xenobiotics biodegradation and metabolism

[Reactions]
  5-Fluoromuconolactone => 2-Maleylacetate. 5-Fluoromuconolactone + H2O <=> 2-Maleylacetate + Hydrofluoric acid (R08120, EC 3.1.1.45). Catalysed by carboxymethylenebutenolidase: clcD (CA12_04850).
  4-Fluoromuconolactone => 2-Maleylacetate. 4-Fluoromuconolactone + H2O <=> 2-Maleylacetate + Hydrofluoric acid (R08121, EC 3.1.1.45). Catalysed by carboxymethylenebutenolidase: clcD.
